Glycine cleavage in Natrinema J7-2

Genome GCF_000281695.1 (Euryarchaeota); 5 of 5 orthologous groups present.

- GcvP1, Glycine cleavage system protein P (pyridoxal-binding), N-terminal domain (COG0403; EC 1.4.4.2): NJ7G_RS04865 (WP_049888135.1, 445 aa)
  N(6)-[(R)-lipoyl]-L-lysyl-[glycine-cleavage complex H protein] + glycine + H(+) = N(6)-[(R)-S(8)-aminomethyldihydrolipoyl]-L-lysyl-[glycine-cleavage complex H protein] + CO2
- GcvP2, Glycine cleavage system protein P (pyridoxal-binding), C-terminal domain (COG1003; EC 1.4.4.2): NJ7G_RS04870 (WP_014863418.1, 503 aa)
  N(6)-[(R)-lipoyl]-L-lysyl-[glycine-cleavage complex H protein] + glycine + H(+) = N(6)-[(R)-S(8)-aminomethyldihydrolipoyl]-L-lysyl-[glycine-cleavage complex H protein] + CO2
- GcvT, Glycine cleavage system protein T (aminomethyltransferase) (COG0404; EC 2.1.2.10): NJ7G_RS04800 (WP_008452774.1, 379 aa), NJ7G_RS11105 (WP_014864599.1, 363 aa)
  N(6)-[(R)-S(8)-aminomethyldihydrolipoyl]-L-lysyl-[protein] + (6S)-5,6,7,8-tetrahydrofolate = N(6)-[(R)-dihydrolipoyl]-L-lysyl-[protein] + (6R)-5,10-methylene-5,6,7,8-tetrahydrofolate + NH4(+)
- GcvH, Glycine cleavage system protein H (lipoate-binding) (COG0509): NJ7G_RS04795 (WP_014863403.1, 127 aa)
- Lpd, Dihydrolipoyl dehydrogenase (COG1249; EC 1.8.1.4): NJ7G_RS00025 (WP_008455658.1, 488 aa), NJ7G_RS04185 (WP_014863295.1, 477 aa)
  N(6)-[(R)-dihydrolipoyl]-L-lysyl-[protein] + NAD(+) = N(6)-[(R)-lipoyl]-L-lysyl-[protein] + NADH + H(+)
